Hopanoid biosynthesis in Synechocystis sp. PCC 6803 substr. Kazusa

Class: Secondary metabolite biosynthesis. Proteins placed by automatic annotation (unreviewed entries).

Other members. Genes: shc (P73914)
